Clusters of the STRING functional association network
Organism: Pseudomonas citronellolis

Regulation of metal ion transport: ANI13013.1, ANI13014.1, fecI_2, ANI13173.1, fecI_3
Mixed, incl. PepSY-associated TM protein, and FecR, N-terminal: fecI_14, ANI17593.1, fcuA_2, ANI17595.1, ANI17596.1, ANI17597.1
Mixed, incl. Methyltransferase domain, and TonB-dependent siderophore receptor: ANI18450.1, ANI14960.1, ANI14961.1, ANI14962.1, fpvA_1
Mixed, incl. Iron coordination entity transport, and Periplasmic binding protein: ANI12609.1, ANI12938.1, besA, pfeA, yusV, yfhA, fepD, yfiY, exbB_2, ANI14223.1, ANI14366.1, cirA_1, fdx4, ANI14377.1, fhuA_3, fpvA_2, A9C11_16320, ANI15443.1, ANI15444.1, ANI18499.1, tetA, fyuA_3, ANI15458.1, hemR, fecA_2, ANI16719.1, exbB_3, exbD_2, cirA_3, ANI16968.1, btuB_3, ANI17401.1, hmuV, hmuU, hmuT, hemS, hgpA
Mixed, incl. Siderophore-dependent iron import into cell, and Periplasmic binding protein: yusV, yfhA, fepD, yfiY, A9C11_16320, ANI15443.1, ANI15444.1, ANI18499.1, tetA, hemR, ANI17401.1, hmuV, hmuU, hmuT, hemS, hgpA
Mixed, incl. Siderophore-dependent iron import into cell, and Periplasmic binding protein: A9C11_16320, ANI15443.1, ANI15444.1, ANI18499.1, tetA
Mixed, incl. TonB-dependent haem/haemoglobin receptor, and ABC transporter, permease protein, BtuC-like: hmuV, hmuU, hmuT, hemS, hgpA
TonB-dependent receptor, plug domain superfamily, and TonB, C-terminal: ANI12609.1, ANI12938.1, besA, pfeA, exbB_2, ANI14223.1, ANI14366.1, fhuA_3, fpvA_2, fecA_2, ANI16719.1, exbB_3, exbD_2, cirA_3, ANI16968.1, btuB_3
TonB, C-terminal, and Biopolymer transport protein ExbD/TolR: ANI12938.1, exbB_2, ANI14223.1, ANI16719.1, exbB_3, exbD_2
Outer membrane protein beta-barrel family, and TonB-dependent siderophore receptor: besA, pfeA, fhuA_3, fpvA_2, fecA_2, cirA_3
Mixed, incl. PepSY-associated TM protein, and Sulfur amino acid transmembrane transporter activity: ANI15026.1, ANI16116.1, ANI16117.1, ANI16118.1, norG, ANI16120.1
Mixed, incl. Protein of unknown function DUF2946, and PepSY-associated TM protein: ANI15550.1, ANI15551.1, ANI15552.1, ANI17029.1, ANI17030.1, cirA_4, ANI17031.1
Mixed, incl. Secondary active monocarboxylate transmembrane transporter activity, and CobW-like, C-terminal domain superfamily: atoE, mshD, pupA, yjiA, ANI17569.1, yjiY
Mixed, incl. glutaminyl-tRNA synthase (glutamine-hydrolyzing) activity, and Metalloprotease TldD/E, central domain: rlpA-2, gatB, gatA_1, gatC, mreB, mreC, mreD, yhdE, rng, ANI13480.1, ANI13481.1, tldD, pmbA, glnS, atzE_2
Mixed, incl. Protein of unknown function (DUF3574), and Protein serine kinase activity: ANI15747.1, ANI15748.1, ANI18517.1, ANI15749.1, ANI15750.1, ANI15751.1, ANI15752.1, ANI15753.1, ANI15756.1, ANI15757.1, ANI15758.1, ANI15759.1
Mixed, incl. Protein serine kinase activity, and 3-mercaptopyruvate sulfurtransferase activity: ANI15748.1, ANI18517.1, ANI15749.1, ANI15750.1, ANI15751.1, ANI15752.1
Mixed, incl. Maf-like protein, and Ribonuclease E/G: mreB, mreC, mreD, yhdE, rng, ANI13480.1
Mixed, incl. Tetrapyrrole catabolic process, and Iron storage: bfr_1, ANI13356.1, ANI13485.1, ANI13487.1, sodB_1, zupT, pcaK_1, yqjH, hosA_1, bfr_2, bfd, ANI15563.1, ANI15564.1, ANI15565.1, fpr_1, tlyC, fpr_2
Mixed, incl. Iron storage, and Protein of unknown function (DUF454): bfr_1, bfr_2, bfd, ANI15563.1, ANI15564.1, ANI15565.1
Mixed, incl. Superoxide dismutase activity, and Zinc ion transmembrane transporter activity: ANI13356.1, ANI13485.1, ANI13487.1, sodB_1, zupT
Mixed, incl. Sulfur metabolism, and NMT1/THI5 like: msuD_1, ANI12743.1, ANI14039.1, ssuC_2, ssuB_1, ssuA_3, ssuC_6, ssuB_4, ssuE, ssuA_2, ssuD_3, ssuC, ssuB_3, ssuD_2, cmpB_1, nrtA_1, cmpD_1, acrC_3, ANI15432.1, yvoA_1, sdhA_2, ANI15449.1, tauA_1, ssuC_4, tauB_1, ANI15453.1, ANI15454.1, ANI15728.1, ssuD_1, btuB_1, ANI16151.1, ssuB_2, ssuC_3, ANI16154.1, tauD_2, tauD_3, ssuC_8, tauB, tauA_2, ssuA_5, soxC_6, ssuA_6, ssuA_7, ydbM, msuD_2, ssuA_8, ssuD_4, cmpD_3, ssuC_9, ssuA_9, ssuA_10, ssuC_10, cmpD_4
Mixed, incl. Sulfur metabolism, and NMT1/THI5 like: msuD_1, ANI12743.1, ANI14039.1, ssuC_2, ssuB_1, ssuA_3, ssuC_6, ssuB_4, ssuE, ssuA_2, ssuD_3, ssuC, ssuB_3, ssuD_2, cmpB_1, nrtA_1, cmpD_1, acrC_3, ANI15432.1, yvoA_1, sdhA_2, ANI15449.1, tauA_1, ssuC_4, tauB_1, ANI15453.1, ANI15454.1, ANI15728.1, ssuD_1, tauD_2, tauD_3, ssuC_8, tauB, tauA_2, ssuA_5, soxC_6, ssuA_6, ssuA_7, ydbM, msuD_2, ssuA_8, ssuD_4, cmpD_3, ssuC_9, ssuA_9, ssuA_10, ssuC_10, cmpD_4
Sulfur metabolism, and NMT1/THI5 like: msuD_1, ANI12743.1, ANI14039.1, ssuC_2, ssuB_1, ssuA_3, ssuC_6, ssuB_4, ssuE, ssuA_2, ssuD_3, ssuC, ssuB_3, ssuD_2, cmpB_1, nrtA_1, cmpD_1, acrC_3, ANI15432.1, ssuD_1, tauD_2, tauD_3, ssuC_8, tauB, tauA_2, ssuA_5, soxC_6, ssuA_6, ssuA_7, ydbM, msuD_2, ssuA_8, ssuD_4, cmpD_3, ssuC_9, ssuA_9, ssuA_10, ssuC_10, cmpD_4
Sulfur metabolism, and SsuA/THI5-like: msuD_1, ANI12743.1, ANI14039.1, ssuC_2, ssuB_1, ssuA_3, ssuC_6, ssuB_4, ssuE, ssuA_2, ssuD_3, ssuC, ssuB_3, ssuD_2, ssuD_1, tauD_2, tauD_3, ssuC_8, tauB, tauA_2, ssuA_5, soxC_6, ssuA_6, ssuA_7, ydbM, msuD_2, ssuA_8, ssuD_4, cmpD_3, ssuC_9, ssuA_9, ssuA_10, ssuC_10, cmpD_4
Sulfur metabolism: msuD_1, ANI12743.1, ANI14039.1, ssuC_2, ssuB_1, ssuA_3, ssuC_6, ssuB_4, ssuE, ssuA_2, ssuD_3, ssuC, ssuB_3, ssuD_2, ssuD_1, tauD_2, tauD_3, ssuC_8, tauB, tauA_2, ssuA_5, soxC_6, ssuA_6, ssuA_7, ydbM, msuD_2, ssuA_8, ssuD_4
Sulfur metabolism: msuD_1, ANI12743.1, ANI14039.1, ssuC_2, ssuB_1, ssuA_3, ssuC_6, ssuB_4, ssuE, ssuA_2, ssuD_3, ssuC, ssuB_3, ssuD_2, ssuD_1, ssuA_5, soxC_6, ssuA_6, ssuA_7, ydbM, msuD_2, ssuA_8, ssuD_4
Alkanesulfonate transport, and Alkanesulfonate metabolic process: msuD_1, ANI12743.1, ANI14039.1, ssuC_2, ssuB_1, ssuA_3, ssuC_6, ssuB_4, ssuE, ssuA_2, ssuD_3, ssuC, ssuB_3, ssuD_2, ssuD_1, ssuA_5, ssuA_7
Alkanesulfonate transport, and Alkanesulphonate monooxygenase, FMN-dependent: ssuA_3, ssuC_6, ssuB_4, ssuA_2, ssuD_3, ssuC, ssuB_3
Alkanesulfonate metabolic process, and Alkanesulphonate monooxygenase, FMN-dependent: msuD_1, ANI12743.1, ssuE, ssuD_2, ssuD_1, ssuA_5
Alkanesulfonate monooxygenase activity, and Aliphatic sulfonates-binding protein: ssuA_6, ydbM, msuD_2, ssuA_8, ssuD_4
Taurine dioxygenase activity, and Cellular response to sulfur starvation: tauD_2, tauD_3, ssuC_8, tauB, tauA_2
NMT1/THI5 like, and MetI-like superfamily: cmpD_3, ssuC_9, ssuA_9, ssuA_10, ssuC_10, cmpD_4
Mixed, incl. Nitrate/bicarbonate ABC transporter substrate-binding domain, and Alkylhydroperoxidase AhpD core: cmpB_1, nrtA_1, cmpD_1, acrC_3, ANI15432.1
Mixed, incl. E-Z type HEAT repeats, and GBBH-like, N-terminal domain superfamily: tauA_1, ssuC_4, tauB_1, ANI15453.1, ANI15454.1
Mixed, incl. Protein of unknown function DUF474, and Menaquinone metabolic process: btuB_1, ANI16151.1, ssuB_2, ssuC_3, ANI16154.1
Luciferase-like monooxygenase: ANI15741.1, ANI15742.1, ANI15743.1, ANI15744.1, ANI15745.1, ANI15746.1
glutaminyl-tRNA synthase (glutamine-hydrolyzing) activity, and Ribosomal protein L25/Gln-tRNA synthetase, N-terminal: gatB, gatA_1, gatC, glnS, atzE_2
Mixed, incl. Nitrilotriacetate monooxygenase component A/pristinamycin IIA synthase subunit A, and Acyl-CoA dehydrogenase, C-terminal domain: soxC_1, dmoA_1, ANI14967.1, soxC_5, ntaA_1, gpr_3, dmoA_2, soxC_4, hsrA_2, ANI15815.1, gpr_2, nifA, soxC_3
Nitrilotriacetate monooxygenase component A/pristinamycin IIA synthase subunit A, and Acyl-CoA dehydrogenase, C-terminal domain: soxC_5, ntaA_1, gpr_3, dmoA_2, soxC_4, hsrA_2
Mixed, incl. 2-amino-3-carboxymuconate-6-semialdehyde decarboxylase, and isovaleryl-CoA dehydrogenase activity: soxC_1, dmoA_1, ANI14967.1, nifA, soxC_3
